Polypeptide chain elongation in Hevea brasiliensis

Class: Protein biosynthesis. Proteins placed by automatic annotation (unreviewed entries).

Other members. Genes: GH714_042536 (A0A6A6JYP9), GH714_043521 (A0A6A6K308), GH714_043588 (A0A6A6K569), GH714_003710 (A0A6A6KGH2), GH714_029707 (A0A6A6LG45)
